A KEGG organism pathway
Organism: Aminobacter sp. MSH1 (Prokaryotes > Bacteria > Alphaproteobacteria > Aminobacter)
Derived from the reference map by orthology, which does not show that the pathway is active here.

[Interactions and regulation (reference wiring, genes placed by orthology)]
  fliN inhibits cheY by dephosphorylation.
  cheY acts indirectly on the complex of fliN + fliG.
  The complex of fliN + fliG acts indirectly on the complex of motA + oprF_1/motB.
  D-Ribose activates rbsB_1 group (rbsB_1, alsB_1, alsB_2, CO731_00715 [rbsB]).
  Dipeptide activates dppA_2/dppA_5.

[Genes]
  fliG (CO731_02225): flagellar motor switch protein FliG [K02410]
  fliN (CO731_02224): Flagellar motor switch protein FliN [K02417]
  motA (CO731_02222): Chemotaxis protein MotA [K02556]
  oprF_1 (CO731_01384): Root adhesin [K02557]
  motB (CO731_02199): Chemotaxis protein MotB [K02557]
  cheY (CO731_02323): two-component system, chemotaxis family, chemotaxis protein CheY [K03413]
  rbsB_1 (CO731_00476): D-ribose-binding periplasmic protein precursor [K10439]
  CO731_00715: ABC-type sugar transport system, periplasmic component [K10439]
  alsB_1 (CO731_01021): D-allose-binding periplasmic protein precursor [K10439]
  alsB_2 (CO731_03543): D-allose-binding periplasmic protein precursor [K10439]
  dppA_2 (CO731_02273): Dipeptide-binding protein [K12368]
  dppA_5 (CO731_05142): Dipeptide-binding protein [K12368]

Name of this pathway: Bacterial chemotaxis - Aminobacter sp. MSH1
KEGG pathway amih02030
Class: Cellular Processes > Cell motility
